Clusters of the STRING functional association network
Organism: Phocaeicola plebeius

Domain of unknown function (DUF4493), and Putative carbohydrate metabolism domain: OKZ12371.1, OKZ12372.1, OKZ12373.1, OKZ12374.1, OKZ12375.1, OKZ12376.1
Mixed, incl. NAD catabolic process, and Tetratricopeptide repeat: OKZ07034.1, OKZ07035.1, OKZ07036.1, OKZ07037.1, OKZ07038.1
Mixed, incl. Domain of unknown function (DUF4962), and Arylsulfatase activity: BHV76_09385, OKZ06060.1, OKZ06070.1, OKZ06071.1, OKZ06062.1, OKZ06072.1, OKZ06063.1, OKZ06073.1, OKZ06074.1, OKZ06064.1, OKZ06075.1
Mixed, incl. Domain of unknown function (DUF4962), and Arylsulfatase activity: BHV76_09385, OKZ06071.1, OKZ06062.1, OKZ06072.1, OKZ06063.1, OKZ06075.1
Mixed, incl. Long-chain fatty acid metabolic process, and Protein transport: OKZ12752.1, OKZ11019.1, OKZ09911.1, OKZ09914.1, OKZ09915.1, OKZ09916.1, OKZ09917.1, OKZ09918.1, OKZ09919.1, OKZ09920.1, OKZ09921.1, OKZ09922.1, OKZ09923.1, OKZ09924.1, OKZ09925.1, OKZ09926.1, OKZ09927.1, OKZ08820.1, OKZ08422.1, OKZ08050.1, BHV76_10305, OKZ07845.1
Mixed, incl. Biopolymer transport protein ExbD/TolR, and Phosphate ion transport: OKZ11019.1, OKZ09911.1, OKZ09914.1, OKZ09915.1, OKZ09916.1, OKZ09917.1, OKZ09918.1, OKZ09919.1, OKZ09920.1, OKZ09921.1, OKZ09922.1, OKZ09923.1, OKZ09924.1, OKZ09925.1, OKZ09926.1, OKZ08422.1
Mixed, incl. Biopolymer transport protein ExbD/TolR, and Phosphate ion transport: OKZ11019.1, OKZ09917.1, OKZ09918.1, OKZ09919.1, OKZ09920.1, OKZ09921.1, OKZ09922.1, OKZ09923.1, OKZ09924.1, OKZ09925.1, OKZ09926.1
Mixed, incl. Biopolymer transport protein ExbD/TolR, and PBP domain: OKZ09917.1, OKZ09918.1, OKZ09919.1, OKZ09920.1, OKZ09921.1, OKZ09922.1
Light-harvesting complex, and Protein of unknown function (DUF4876): OKZ08357.1, OKZ08358.1, OKZ08359.1, OKZ08360.1, OKZ08361.1, OKZ08362.1
Mixed, incl. DNA recombination, and Domain of unknown function (DUF4248): OKZ12117.1, OKZ12118.1, OKZ12170.1, OKZ11567.1, OKZ11568.1, OKZ11569.1, OKZ11570.1, OKZ11142.1, OKZ10940.1, OKZ10981.1, OKZ10709.1, OKZ10710.1, dtd, OKZ10716.1, OKZ10220.1, OKZ10371.1, OKZ09570.1, OKZ08769.1, OKZ08770.1, OKZ08771.1, OKZ08772.1, OKZ08773.1, OKZ08777.1, OKZ08774.1, OKZ07987.1, OKZ07026.1, OKZ07027.1, OKZ06922.1, prmA, OKZ06040.1, OKZ06041.1, OKZ05507.1, OKZ05508.1, OKZ05509.1
Mixed, incl. Pfam phage integrase family, and Domain of unknown function (DUF4248): OKZ12117.1, OKZ12118.1, OKZ12170.1, OKZ11567.1, OKZ11568.1, OKZ11569.1, OKZ11570.1, OKZ11142.1, OKZ10940.1, OKZ10981.1, OKZ09570.1, OKZ08769.1, OKZ08770.1, OKZ08771.1, OKZ08772.1, OKZ08773.1, OKZ08777.1, OKZ08774.1, OKZ07987.1, OKZ07026.1, OKZ07027.1, OKZ06922.1, OKZ05507.1, OKZ05508.1, OKZ05509.1
Mixed, incl. Bacterial DNA-binding protein, and Virulence-associated protein E: OKZ12117.1, OKZ12118.1, OKZ12170.1, OKZ11142.1, OKZ10940.1, OKZ10981.1, OKZ09570.1, OKZ08769.1, OKZ08770.1, OKZ08771.1, OKZ08772.1, OKZ08773.1, OKZ08777.1, OKZ08774.1, OKZ07987.1, OKZ07026.1, OKZ07027.1, OKZ06922.1, OKZ05508.1
Mostly uncharacterized, incl. VirE N-terminal domain, and Phosphate-selective porin O/P: OKZ12117.1, OKZ12118.1, OKZ12170.1, OKZ10940.1, OKZ10981.1, OKZ09570.1, OKZ07987.1, OKZ07026.1, OKZ07027.1, OKZ06922.1, OKZ05508.1
Mixed, incl. VirE N-terminal domain, and Phosphate-selective porin O/P: OKZ10981.1, OKZ09570.1, OKZ07987.1, OKZ07026.1, OKZ07027.1, OKZ05508.1
Mixed, incl. Toxin-antitoxin complex, and Glycosyl transferase family 4: OKZ08769.1, OKZ08770.1, OKZ08771.1, OKZ08772.1, OKZ08773.1
Chaperone, and ATP-dependent peptidase activity: OKZ12510.1, clpP, clpX, groL, groS, ftsH, grpE, dnaJ, lon, OKZ09967.1, OKZ09896.1, OKZ07022.1, OKZ07023.1, clpB
Mixed, incl. Nucleoside recognition, and D-amino acid metabolic process: OKZ10709.1, OKZ10710.1, dtd, OKZ10716.1, OKZ10220.1, OKZ10371.1
Fimbrillin-like, and OmpA family: OKZ10212.1, OKZ10213.1, OKZ10214.1, OKZ10215.1, OKZ10216.1, OKZ10217.1, OKZ10218.1
Unfolded protein binding, and Chaperone binding: OKZ12510.1, groL, groS, grpE, dnaJ, OKZ09896.1, OKZ07023.1
Mixed, incl. Pentose phosphate pathway, and Glycolytic process: glmS, tpiA, nagA, nagA-2, OKZ12739.1, OKZ12782.1, OKZ12758.1, OKZ12759.1, uxuA, pfkA, OKZ12493.1, OKZ12390.1, nagB, OKZ12392.1, pgi, pgk, uxuA-2, OKZ11788.1, OKZ11355.1, OKZ11231.1, OKZ11247.1, OKZ11248.1, pyk, deoC, pfkA-2, OKZ10271.1, OKZ10293.1, OKZ09844.1, OKZ09845.1, OKZ09846.1, OKZ09847.1, uxaB, uxaC, OKZ09678.1, gap, OKZ07786.1, OKZ07787.1, eno, OKZ06936.1, gpmI, OKZ06418.1, rpiB, OKZ06049.1, pfp, OKZ06051.1, OKZ05927.1
Mixed, incl. Pentose phosphate pathway, and Glycolytic process: glmS, tpiA, nagA, nagA-2, OKZ12758.1, OKZ12759.1, uxuA, pfkA, OKZ12493.1, OKZ12390.1, nagB, OKZ12392.1, pgi, pgk, uxuA-2, OKZ11788.1, OKZ11355.1, OKZ11231.1, OKZ11247.1, OKZ11248.1, pyk, deoC, pfkA-2, OKZ10271.1, OKZ10293.1, OKZ09844.1, OKZ09845.1, OKZ09846.1, OKZ09847.1, uxaB, uxaC, OKZ09678.1, gap, OKZ07786.1, OKZ07787.1, eno, OKZ06936.1, gpmI, OKZ06418.1, rpiB, OKZ05927.1
Glycolytic process, and Pentose phosphate pathway: glmS, tpiA, nagA, nagA-2, pfkA, OKZ12390.1, nagB, OKZ12392.1, pgi, pgk, OKZ11355.1, OKZ11231.1, pyk, deoC, pfkA-2, OKZ10293.1, OKZ09678.1, gap, OKZ07786.1, OKZ07787.1, eno, OKZ06936.1, gpmI, OKZ06418.1, rpiB, OKZ05927.1
Glycolytic process, and Pentose phosphate pathway: tpiA, pgi, pgk, OKZ11231.1, pyk, deoC, OKZ10293.1, gap, OKZ07786.1, OKZ07787.1, eno, OKZ06936.1, gpmI, OKZ06418.1, rpiB, OKZ05927.1
Glycolytic process: tpiA, pgi, pgk, pyk, gap, eno, OKZ06936.1
NADPH regeneration, and Transketolase, C-terminal domain: OKZ10293.1, OKZ07786.1, OKZ07787.1, OKZ06418.1, rpiB
N-acetylglucosamine metabolic process: glmS, nagA, nagA-2, OKZ12390.1, nagB
Mixed, incl. Glucuronate catabolic process, and LacI-type HTH domain: OKZ12758.1, OKZ12759.1, uxuA, OKZ12493.1, uxuA-2, OKZ11788.1, OKZ09844.1, OKZ09845.1, OKZ09846.1, OKZ09847.1, uxaB, uxaC
Mixed, incl. Glucuronate catabolic process, and Alditol catabolic process: uxuA, OKZ12493.1, uxuA-2, OKZ11788.1, OKZ09844.1, uxaB, uxaC
Starch and sucrose metabolism, and Glycosyl hydrolases family 32: lgt, OKZ13034.1, OKZ13035.1, OKZ13037.1, OKZ13038.1, OKZ13039.1, OKZ12843.1, OKZ12512.1, OKZ12513.1, OKZ12514.1, OKZ12515.1, OKZ12516.1, OKZ11591.1, OKZ11448.1, OKZ11125.1, OKZ11135.1, OKZ10497.1, pulA, OKZ09576.1, OKZ09021.1, OKZ08394.1, OKZ08052.1
Glycoside hydrolase 97  , and Glucan metabolic process: OKZ12843.1, OKZ12512.1, OKZ12513.1, OKZ12514.1, OKZ12515.1, OKZ12516.1, OKZ11125.1, OKZ11135.1, OKZ10497.1, pulA, OKZ09576.1, OKZ09021.1, OKZ08394.1
Glycosyl hydrolase, family 13, catalytic domain, and Glycosyl-hydrolase 97, catalytic domain: OKZ12843.1, OKZ12513.1, OKZ12514.1, pulA, OKZ09576.1, OKZ08394.1
Glycosyl hydrolases family 32, and Carbohydrate/purine kinase, PfkB, conserved site: OKZ13034.1, OKZ13035.1, OKZ13037.1, OKZ13038.1, OKZ13039.1
Mixed, incl. Lysozyme activity, and diphosphate-fructose-6-phosphate 1-phosphotransferase activity: OKZ05480.1, OKZ05481.1, OKZ05482.1, OKZ05483.1, OKZ05484.1
Mixed, incl. Galactose metabolism, and Sulfuric ester hydrolase activity: OKZ13066.1, BHV76_00240, OKZ12761.1, OKZ12787.1, OKZ12480.1, OKZ12481.1, OKZ12482.1, OKZ12484.1, galE, OKZ11482.1, BHV76_04085, OKZ11356.1, OKZ11357.1, OKZ11358.1, OKZ11359.1, OKZ11360.1, OKZ11361.1, OKZ11383.1, nanU, OKZ11363.1, OKZ11372.1, OKZ11373.1, OKZ11263.1, OKZ11144.1, OKZ11098.1, OKZ11126.1, OKZ11023.1, galK, OKZ10687.1, OKZ10731.1, OKZ10732.1, OKZ10777.1, OKZ10548.1, OKZ10367.1, OKZ10173.1, OKZ10177.1, xylA, OKZ10179.1, OKZ10180.1, BHV76_07155, OKZ10235.1, OKZ10236.1, OKZ09559.1, OKZ09560.1, OKZ08388.1, OKZ07018.1, OKZ07087.1, OKZ07088.1, OKZ07089.1, OKZ06989.1, OKZ06412.1, OKZ06413.1, OKZ06414.1, araD, araA, OKZ06417.1, OKZ06245.1, OKZ05763.1, kduI, OKZ05765.1
Galactose metabolism, and AraR-like, winged helix DNA-binding domain: OKZ13066.1, OKZ12761.1, OKZ12787.1, galE, OKZ11482.1, BHV76_04085, OKZ11144.1, OKZ11098.1, OKZ11126.1, OKZ11023.1, galK, OKZ10687.1, OKZ10731.1, OKZ10732.1, OKZ10777.1, OKZ10548.1, OKZ10367.1, OKZ10173.1, OKZ10177.1, xylA, OKZ10179.1, OKZ10180.1, BHV76_07155, OKZ08388.1, OKZ07088.1, OKZ06412.1, OKZ06413.1, OKZ06414.1, araD, araA, OKZ06417.1, OKZ06245.1
Glycosyl hydrolases family 2, and Galactose metabolic process: OKZ13066.1, OKZ12761.1, OKZ12787.1, galE, OKZ11482.1, BHV76_04085, OKZ11144.1, OKZ11098.1, OKZ11126.1, OKZ11023.1, galK, OKZ10687.1, OKZ10731.1, OKZ10732.1, OKZ10777.1, OKZ10548.1, OKZ10367.1, OKZ10173.1, BHV76_07155, OKZ08388.1, OKZ07088.1, OKZ06245.1
Glycosyl hydrolases family 2, and Galactose metabolic process: OKZ13066.1, OKZ12761.1, OKZ12787.1, galE, OKZ11482.1, OKZ11126.1, OKZ11023.1, galK, OKZ10687.1, OKZ10731.1, OKZ10732.1, OKZ10777.1, OKZ10548.1, BHV76_07155, OKZ08388.1, OKZ07088.1, OKZ06245.1
Glycosyl hydrolases family 2, and Beta-galactosidase: OKZ13066.1, OKZ12761.1, OKZ12787.1, OKZ11482.1, OKZ11126.1, OKZ10687.1, OKZ10731.1, OKZ10777.1, OKZ10548.1, BHV76_07155, OKZ08388.1, OKZ07088.1
Sphingolipid metabolism: OKZ13066.1, OKZ11482.1, OKZ10777.1, OKZ10548.1, BHV76_07155, OKZ07088.1
Mixed, incl. AraR-like, winged helix DNA-binding domain, and Carbohydrate kinase, FGGY, C-terminal: OKZ10177.1, xylA, OKZ10179.1, OKZ10180.1, OKZ06412.1, OKZ06413.1, OKZ06414.1, araD, araA, OKZ06417.1
